Protein biosynthesis > ribosome biogenesis > small ribosomal subunit (SSU) > SSU proteome > component uS10
Oryza sativa Japonica Group, MapMan bin assignment (MapMan store resource 541)

Identifier: 17.1.3.1.14
Parent bin: Protein biosynthesis > ribosome biogenesis > small ribosomal subunit (SSU) > SSU proteome

Genes assigned to this bin (3):
- LOC4340027 (40S ribosomal protein S20-like)
- LOC4332257 (small ribosomal subunit protein uS10z/uS10x)
- LOC4348185 (small ribosomal subunit protein uS10z/uS10x)
